Pathway: Other glycan degradation - Chryseobacterium joostei
KEGG pathway cjt00511
Organism: Chryseobacterium joostei (Prokaryotes > Bacteria > Bacteroidota > Chryseobacterium)
Derived from the reference map by orthology, which does not show that the pathway is active here.
Class: Metabolism > Glycan biosynthesis and metabolism

## Genes
- EG359_21825: beta-N-acetylhexosaminidase [K12373; EC 3.2.1.52]
- EG359_21890: glycoside hydrolase family 2 protein [K01192; EC 3.2.1.25]
- EG359_21875: twin-arginine translocation signal domain-containing protein [K01444; EC 3.5.1.26]
- EG359_01475: glucosylceramidase [K01201; EC 3.2.1.45]
- EG359_01480: glycosyl hydrolase [K01201; EC 3.2.1.45]
